MapMan bin: Protein biosynthesis > organelle machinery > plastidial ribosome biogenesis > small ribosomal subunit proteome > component bTHXc
Species: Manihot esculenta
Database: MapMan bin assignment (MapMan store resource 540)
Identifier: 17.6.2.3.24
Parent bin: Protein biosynthesis > organelle machinery > plastidial ribosome biogenesis > small ribosomal subunit proteome

Genes assigned to this bin (1):
- LOC110620262 (30S ribosomal protein S31, chloroplastic)
